Organism: Mycobacterium nebraskense. Proteins placed by automatic annotation (unreviewed entries).

Sub-pathway: IMP from 5-formamido-1-(5-phospho-D-ribosyl)imidazole-4-carboxamide
Step 1 of 1: IMP cyclohydrolase (EC 3.5.4.10); phosphoribosylaminoimidazolecarboxamide formyltransferase (EC 2.1.2.3). Genes: purH (AWC17_03800, A0A1X1ZL07)
  IMP + H2O = 5-formamido-1-(5-phospho-D-ribosyl)imidazole-4-carboxamide [RHEA:18445]
  (6R)-10-formyltetrahydrofolate + 5-amino-1-(5-phospho-beta-D-ribosyl)imidazole-4-carboxamide = 5-formamido-1-(5-phospho-D-ribosyl)imidazole-4-carboxamide + (6S)-5,6,7,8-tetrahydrofolate [RHEA:22192]

Sub-pathway: N(1)-(5-phospho-D-ribosyl)glycinamide from 5-phospho-alpha-D-ribose 1-diphosphate
Step 1 of 2: amidophosphoribosyltransferase (EC 2.4.2.14). Genes: purF (AWC17_04425, A0A0F5N5C2)
  5-phospho-beta-D-ribosylamine + L-glutamate + diphosphate = 5-phospho-alpha-D-ribose 1-diphosphate + L-glutamine + H2O [RHEA:14905]
Step 2 of 2: phosphoribosylamine--glycine ligase (EC 6.3.4.13). Genes: purD (AWC17_16960, A0A1X1YXI2)
  5-phospho-beta-D-ribosylamine + glycine + ATP = N(1)-(5-phospho-beta-D-ribosyl)glycinamide + ADP + phosphate + H(+) [RHEA:17453]

Sub-pathway: N(2)-formyl-N(1)-(5-phospho-D-ribosyl)glycinamide from N(1)-(5-phospho-D-ribosyl)glycinamide (10-formyl THF route)
Step 1 of 1: phosphoribosylglycinamide formyltransferase 1 (EC 2.1.2.2). Genes: purN (AWC17_03805, A0A1X1ZKT5)
  N(1)-(5-phospho-beta-D-ribosyl)glycinamide + (6R)-10-formyltetrahydrofolate = N(2)-formyl-N(1)-(5-phospho-beta-D-ribosyl)glycinamide + (6S)-5,6,7,8-tetrahydrofolate + H(+) [RHEA:15053]

Sub-pathway: 5-amino-1-(5-phospho-D-ribosyl)imidazole from N(2)-formyl-N(1)-(5-phospho-D-ribosyl)glycinamide
Step 1 of 2: phosphoribosylformylglycinamidine synthase (EC 6.3.5.3). Genes: purS (AWC17_04515, A0A0F5NBQ1), purL (AWC17_04445, A0A1X1ZJB9)
  N(2)-formyl-N(1)-(5-phospho-beta-D-ribosyl)glycinamide + L-glutamine + ATP + H2O = 2-formamido-N(1)-(5-O-phospho-beta-D-ribosyl)acetamidine + L-glutamate + ADP + phosphate + H(+) [RHEA:17129]
Step 1 of 2: phosphoribosylformylglycinamidine synthase (EC 6.3.5.3); glutaminase (EC 3.5.1.2). Genes: purQ (AWC17_04510, A0A0F5NB30)
  N(2)-formyl-N(1)-(5-phospho-beta-D-ribosyl)glycinamide + L-glutamine + ATP + H2O = 2-formamido-N(1)-(5-O-phospho-beta-D-ribosyl)acetamidine + L-glutamate + ADP + phosphate + H(+) [RHEA:17129]
  L-glutamine + H2O = L-glutamate + NH4(+) [RHEA:15889]
Step 2 of 2: phosphoribosylformylglycinamidine cyclo-ligase (EC 6.3.3.1). Genes: purM (AWC17_04420, A0A0F5N795)
  2-formamido-N(1)-(5-O-phospho-beta-D-ribosyl)acetamidine + ATP = 5-amino-1-(5-phospho-beta-D-ribosyl)imidazole + ADP + phosphate + H(+) [RHEA:23032]

Sub-pathway: 5-amino-1-(5-phospho-D-ribosyl)imidazole-4-carboxylate from 5-amino-1-(5-phospho-D-ribosyl)imidazole (N5-CAIR route)
Step 1 of 2: 5-(carboxyamino)imidazole ribonucleotide synthase (EC 6.3.4.18). Genes: purK (AWC17_11395, A0A1X1Z344)
  5-amino-1-(5-phospho-beta-D-ribosyl)imidazole + hydrogencarbonate + ATP = 5-carboxyamino-1-(5-phospho-D-ribosyl)imidazole + ADP + phosphate + 2 H(+) [RHEA:19317]
Step 2 of 2: 5-(carboxyamino)imidazole ribonucleotide mutase (EC 5.4.99.18). Genes: purE (AWC17_11400, A0A1X1Z318)
  5-carboxyamino-1-(5-phospho-D-ribosyl)imidazole + H(+) = 5-amino-1-(5-phospho-D-ribosyl)imidazole-4-carboxylate [RHEA:13193]

Sub-pathway: 5-amino-1-(5-phospho-D-ribosyl)imidazole-4-carboxamide from 5-amino-1-(5-phospho-D-ribosyl)imidazole-4-carboxylate
Step 1 of 2: phosphoribosylaminoimidazolesuccinocarboxamide synthase (EC 6.3.2.6). Genes: purC (AWC17_17005, A0A1X1YXR1)
  5-amino-1-(5-phospho-D-ribosyl)imidazole-4-carboxylate + L-aspartate + ATP = (2S)-2-[5-amino-1-(5-phospho-beta-D-ribosyl)imidazole-4-carboxamido]succinate + ADP + phosphate + 2 H(+) [RHEA:22628]
Step 2 of 2: adenylosuccinate lyase (EC 4.3.2.2). Genes: AWC17_16985 (A0A1X1YXE4)
  (2S)-2-[5-amino-1-(5-phospho-beta-D-ribosyl)imidazole-4-carboxamido]succinate = 5-amino-1-(5-phospho-beta-D-ribosyl)imidazole-4-carboxamide + fumarate [RHEA:23920]
  N(6)-(1,2-dicarboxyethyl)-AMP = fumarate + AMP [RHEA:16853]

Pathway: IMP biosynthesis via de novo pathway (purine metabolism) in Mycobacterium nebraskense.
